Phenylalanine, tyrosine and tryptophan biosynthesis in Flavobacteria bacterium BBFL7
Subsystem of Flavobacteria_sp._BBFL7_SEED_model (yw595/SEED), a genome-scale metabolic model of Flavobacteria bacterium BBFL7. It holds 15 reactions and 14 genes.
The model file names no subsystems; reactions are grouped by the subsystem or pathway that their identifiers have in BiGG, VMH, KEGG or MetaCyc, so a group may be only a fragment of its pathway.

1. Shikimate:NADP+ 5-oxidoreductase, EC 1.1.1.282
   NADP + Shikimate <-> NADPH + H+ + 3-Dehydroshikimate  (cytosol)
   Genes: peg.382

2. Phosphoenolpyruvate:D-erythrose-4-phosphate, EC 4.1.2.15
   H2O + Phosphoenolpyruvate + D-Erythrose4-phosphate -> Phosphate + H+ + DAHP  (cytosol)
   Genes: peg.2714

3. 2-Dehydro-3-deoxy-D-arabino-heptonate 7-phosphate phosphate-lyase, EC 4.2.3.4
   DAHP -> Phosphate + H+ + 5-Dehydroquinate  (cytosol)
   Genes: peg.23

4. 3-Dehydroquinate hydro-lyase, EC 4.2.1.10
   5-Dehydroquinate -> H2O + 3-Dehydroshikimate  (cytosol)
   Genes: peg.839

5. ATP:shikimate 3-phosphotransferase, EC 2.7.1.71
   ATP + Shikimate <-> ADP + 3-phosphoshikimate  (cytosol)
   Genes: peg.1521

6. Phosphoenolpyruvate:3-phosphoshikimate, EC 2.5.1.19
   Phosphoenolpyruvate + 3-phosphoshikimate <-> Phosphate + H+ + 5-O--1-Carboxyvinyl-3-phosphoshikimate  (cytosol)
   Genes: peg.2720

7. 5-O-(1-Carboxyvinyl)-3-phosphoshikimate phosphate-lyase, EC 4.2.3.5
   5-O--1-Carboxyvinyl-3-phosphoshikimate -> Phosphate + H+ + Chorismate  (cytosol)
   Genes: peg.414

8. Chorismate pyruvate-lyase (amino-accepting), EC 4.1.3.27
   L-Glutamine + Chorismate -> Pyruvate + L-Glutamate + H+ + Anthranilate  (cytosol)
   Genes: peg.1716 and peg.1718

9. N-(5-Phospho-D-ribosyl)anthranilate:pyrophosphate, EC 2.4.2.18
   Anthranilate + PRPP -> PPi + N-5-phosphoribosyl-anthranilate  (cytosol)
   Genes: peg.1719

10. N-(5-Phospho-beta-D-ribosyl)anthranilate ketol-isomerase, EC 5.3.1.24
   N-5-phosphoribosyl-anthranilate <-> 1-(2-carboxyphenylamino)-1-deoxyribulose 5-phosphate  (cytosol)
   Genes: peg.1721

11. 1-(2-Carboxyphenylamino)-1-deoxy-D-ribulose-5-phosphate, EC 4.1.1.48
   H+ + 1-(2-carboxyphenylamino)-1-deoxyribulose 5-phosphate -> H2O + CO2 + Indoleglycerol phosphate  (cytosol)
   Genes: peg.1720

12. (1S,2R)-1-C-(indol-3-yl)glycerol 3-phosphate, EC 4.2.1.20
   Indoleglycerol phosphate <-> Glyceraldehyde3-phosphate + indol  (cytosol)
   Genes: peg.1722 and peg.1723

13. L-Serine hydro-lyase (adding indoleglycerol-phosphate), EC 4.2.1.122, 4.2.1.20
   L-Serine + indol <-> H2O + L-Tryptophan  (cytosol)
   Genes: peg.1722 and peg.1723

14. Chorismate pyruvate-lyase (amino-accepting), EC 4.1.3.27
   NH3 + Chorismate -> H2O + Pyruvate + H+ + Anthranilate  (cytosol)
   Genes: peg.1716 and peg.1718

15. Chorismate pyruvatemutase, EC 5.4.99.5
   Chorismate -> Prephenate  (cytosol)
   Genes: peg.2714